Fatty acid biosynthesis - Methylophilus sp. TWE2
KEGG pathway meu00061
Organism: Methylophilus sp. TWE2 (Prokaryotes > Bacteria > Betaproteobacteria > Methylophilus)
Projected from a reference pathway through KEGG orthologs, so not all of it need apply to this organism.
Class: Metabolism > Lipid metabolism

Fatty acid biosynthesis, elongation (module M00083, complete in this genome)
Step 1: Acetyl-[acyl-carrier protein] + Malonyl-[acyl-carrier protein] => Acetoacetyl-[acp]. Acetyl-[acyl-carrier protein] + Malonyl-[acyl-carrier protein] <=> Acetoacetyl-[acp] + CO2 + Acyl-carrier protein (R04355, EC 2.3.1.179, 2.3.1.41). Catalysed by 3-oxoacyl-[acyl-carrier-protein] synthase I: ACJ67_06650; 3-oxoacyl-[acyl-carrier-protein] synthase II: ACJ67_07315, ACJ67_10425.
Step 2: Acetoacetyl-[acp] <=> (3R)-3-Hydroxybutanoyl-[acyl-carrier protein]. (3R)-3-Hydroxybutanoyl-[acyl-carrier protein] + NADP+ <=> Acetoacetyl-[acp] + NADPH + H+ (R04533, EC 1.1.1.100). Catalysed by 3-oxoacyl-[acyl-carrier protein] reductase: ACJ67_00170, fabG (ACJ67_07305), ACJ67_08660.
Step 3: (3R)-3-Hydroxybutanoyl-[acyl-carrier protein] <=> But-2-enoyl-[acyl-carrier protein]. (3R)-3-Hydroxybutanoyl-[acyl-carrier protein] <=> But-2-enoyl-[acyl-carrier protein] + H2O (R04428, EC 4.2.1.59). Catalysed by 3-hydroxyacyl-[acyl-carrier protein] dehydratase / trans-2-decenoyl-[acyl-carrier protein] isomerase: ACJ67_06645; 3-hydroxyacyl-[acyl-carrier-protein] dehydratase: ACJ67_05885.
Step 4: But-2-enoyl-[acyl-carrier protein] <=> Butyryl-[acp]. Butyryl-[acp] + NAD+ <=> But-2-enoyl-[acyl-carrier protein] + NADH + H+ (R04429, EC 1.3.1.9). Catalysed by enoyl-[acyl-carrier protein] reductase I: ACJ67_07545. Alternatively: Butyryl-[acp] + NADP+ <=> But-2-enoyl-[acyl-carrier protein] + NADPH + H+ (R04430, EC 1.3.1.10). Catalysed by enoyl-[acyl-carrier protein] reductase I: ACJ67_07545.
Step 5: Butyryl-[acp] + Malonyl-[acyl-carrier protein] => 3-Oxohexanoyl-[acp]. Butyryl-[acp] + Malonyl-[acyl-carrier protein] <=> 3-Oxohexanoyl-[acp] + CO2 + Acyl-carrier protein (R04952, EC 2.3.1.179, 2.3.1.41). Catalysed by 3-oxoacyl-[acyl-carrier-protein] synthase I: ACJ67_06650; 3-oxoacyl-[acyl-carrier-protein] synthase II: ACJ67_07315, ACJ67_10425.
Step 6: 3-Oxohexanoyl-[acp] <=> (3R)-3-Hydroxyhexanoyl-[acyl-carrier protein]. (3R)-3-Hydroxyhexanoyl-[acyl-carrier protein] + NADP+ <=> 3-Oxohexanoyl-[acp] + NADPH + H+ (R04953, EC 1.1.1.100). Catalysed by 3-oxoacyl-[acyl-carrier protein] reductase: ACJ67_00170, fabG, ACJ67_08660.
Step 7: (3R)-3-Hydroxyhexanoyl-[acyl-carrier protein] <=> trans-Hex-2-enoyl-[acp]. (3R)-3-Hydroxyhexanoyl-[acyl-carrier protein] <=> trans-Hex-2-enoyl-[acp] + H2O (R04954, EC 4.2.1.59). Catalysed by 3-hydroxyacyl-[acyl-carrier protein] dehydratase / trans-2-decenoyl-[acyl-carrier protein] isomerase: ACJ67_06645; 3-hydroxyacyl-[acyl-carrier-protein] dehydratase: ACJ67_05885.
Step 8: trans-Hex-2-enoyl-[acp] <=> Hexanoyl-[acp]. Hexanoyl-[acp] + NAD+ <=> trans-Hex-2-enoyl-[acp] + NADH + H+ (R04955, EC 1.3.1.9). Catalysed by enoyl-[acyl-carrier protein] reductase I: ACJ67_07545. Alternatively: Hexanoyl-[acp] + NADP+ <=> trans-Hex-2-enoyl-[acp] + NADPH + H+ (R04956, EC 1.3.1.10). Catalysed by enoyl-[acyl-carrier protein] reductase I: ACJ67_07545.
Step 9: Hexanoyl-[acp] + Malonyl-[acyl-carrier protein] => 3-Oxooctanoyl-[acp]. Hexanoyl-[acp] + Malonyl-[acyl-carrier protein] <=> 3-Oxooctanoyl-[acp] + CO2 + Acyl-carrier protein (R04957, EC 2.3.1.179, 2.3.1.41). Catalysed by 3-oxoacyl-[acyl-carrier-protein] synthase I: ACJ67_06650; 3-oxoacyl-[acyl-carrier-protein] synthase II: ACJ67_07315, ACJ67_10425.
Step 10: 3-Oxooctanoyl-[acp] <=> (3R)-3-Hydroxyoctanoyl-[acyl-carrier protein]. (3R)-3-Hydroxyoctanoyl-[acyl-carrier protein] + NADP+ <=> 3-Oxooctanoyl-[acp] + NADPH + H+ (R04536, EC 1.1.1.100). Catalysed by 3-oxoacyl-[acyl-carrier protein] reductase: ACJ67_00170, fabG, ACJ67_08660.
Step 11: (3R)-3-Hydroxyoctanoyl-[acyl-carrier protein] <=> trans-Oct-2-enoyl-[acp]. (3R)-3-Hydroxyoctanoyl-[acyl-carrier protein] <=> trans-Oct-2-enoyl-[acp] + H2O (R04537, EC 4.2.1.59). Catalysed by 3-hydroxyacyl-[acyl-carrier protein] dehydratase / trans-2-decenoyl-[acyl-carrier protein] isomerase: ACJ67_06645; 3-hydroxyacyl-[acyl-carrier-protein] dehydratase: ACJ67_05885.
Step 12: trans-Oct-2-enoyl-[acp] <=> Octanoyl-[acp]. Octanoyl-[acp] + NAD+ <=> trans-Oct-2-enoyl-[acp] + NADH + H+ (R04958, EC 1.3.1.9). Catalysed by enoyl-[acyl-carrier protein] reductase I: ACJ67_07545. Alternatively: Octanoyl-[acp] + NADP+ <=> trans-Oct-2-enoyl-[acp] + NADPH + H+ (R04959, EC 1.3.1.10). Catalysed by enoyl-[acyl-carrier protein] reductase I: ACJ67_07545.
Step 13: Octanoyl-[acp] + Malonyl-[acyl-carrier protein] => 3-Oxodecanoyl-[acp]. Octanoyl-[acp] + Malonyl-[acyl-carrier protein] <=> 3-Oxodecanoyl-[acp] + CO2 + Acyl-carrier protein (R04960, EC 2.3.1.179, 2.3.1.41). Catalysed by 3-oxoacyl-[acyl-carrier-protein] synthase I: ACJ67_06650; 3-oxoacyl-[acyl-carrier-protein] synthase II: ACJ67_07315, ACJ67_10425.
Step 14: 3-Oxodecanoyl-[acp] <=> (3R)-3-Hydroxydecanoyl-[acyl-carrier protein]. (3R)-3-Hydroxydecanoyl-[acyl-carrier protein] + NADP+ <=> 3-Oxodecanoyl-[acp] + NADPH (R04534, EC 1.1.1.100). Catalysed by 3-oxoacyl-[acyl-carrier protein] reductase: ACJ67_00170, fabG, ACJ67_08660.
Step 15: (3R)-3-Hydroxydecanoyl-[acyl-carrier protein] <=> trans-Dec-2-enoyl-[acp]. (3R)-3-Hydroxydecanoyl-[acyl-carrier protein] <=> trans-Dec-2-enoyl-[acp] + H2O (R04535, EC 4.2.1.59). Catalysed by 3-hydroxyacyl-[acyl-carrier protein] dehydratase / trans-2-decenoyl-[acyl-carrier protein] isomerase: ACJ67_06645; 3-hydroxyacyl-[acyl-carrier-protein] dehydratase: ACJ67_05885.
Step 16: trans-Dec-2-enoyl-[acp] <=> Decanoyl-[acp]. Decanoyl-[acp] + NAD+ <=> trans-Dec-2-enoyl-[acp] + NADH + H+ (R04961, EC 1.3.1.9). Catalysed by enoyl-[acyl-carrier protein] reductase I: ACJ67_07545. Alternatively: Decanoyl-[acp] + NADP+ <=> trans-Dec-2-enoyl-[acp] + NADPH + H+ (R04962, EC 1.3.1.10). Catalysed by enoyl-[acyl-carrier protein] reductase I: ACJ67_07545.
Step 17: Decanoyl-[acp] + Malonyl-[acyl-carrier protein] => 3-Oxododecanoyl-[acp]. Decanoyl-[acp] + Malonyl-[acyl-carrier protein] <=> 3-Oxododecanoyl-[acp] + CO2 + Acyl-carrier protein (R04963, EC 2.3.1.179, 2.3.1.41). Catalysed by 3-oxoacyl-[acyl-carrier-protein] synthase I: ACJ67_06650; 3-oxoacyl-[acyl-carrier-protein] synthase II: ACJ67_07315, ACJ67_10425.
Step 18: 3-Oxododecanoyl-[acp] <=> (3R)-3-Hydroxydodecanoyl-[acyl-carrier protein]. (3R)-3-Hydroxydodecanoyl-[acyl-carrier protein] + NADP+ <=> 3-Oxododecanoyl-[acp] + NADPH + H+ (R04964, EC 1.1.1.100). Catalysed by 3-oxoacyl-[acyl-carrier protein] reductase: ACJ67_00170, fabG, ACJ67_08660.
Step 19: (3R)-3-Hydroxydodecanoyl-[acyl-carrier protein] <=> trans-Dodec-2-enoyl-[acp]. (3R)-3-Hydroxydodecanoyl-[acyl-carrier protein] <=> trans-Dodec-2-enoyl-[acp] + H2O (R04965, EC 4.2.1.59). Catalysed by 3-hydroxyacyl-[acyl-carrier protein] dehydratase / trans-2-decenoyl-[acyl-carrier protein] isomerase: ACJ67_06645; 3-hydroxyacyl-[acyl-carrier-protein] dehydratase: ACJ67_05885.
Step 20: trans-Dodec-2-enoyl-[acp] <=> Dodecanoyl-[acyl-carrier protein]. Dodecanoyl-[acyl-carrier protein] + NAD+ <=> trans-Dodec-2-enoyl-[acp] + NADH + H+ (R04724, EC 1.3.1.9). Catalysed by enoyl-[acyl-carrier protein] reductase I: ACJ67_07545. Alternatively: Dodecanoyl-[acyl-carrier protein] + NADP+ <=> trans-Dodec-2-enoyl-[acp] + NADPH + H+ (R04725, EC 1.3.1.10). Catalysed by enoyl-[acyl-carrier protein] reductase I: ACJ67_07545.
Step 21: Dodecanoyl-[acyl-carrier protein] + Malonyl-[acyl-carrier protein] => 3-Oxotetradecanoyl-[acp]. Dodecanoyl-[acyl-carrier protein] + Malonyl-[acyl-carrier protein] <=> 3-Oxotetradecanoyl-[acp] + CO2 + Acyl-carrier protein (R04726, EC 2.3.1.179, 2.3.1.41). Catalysed by 3-oxoacyl-[acyl-carrier-protein] synthase I: ACJ67_06650; 3-oxoacyl-[acyl-carrier-protein] synthase II: ACJ67_07315, ACJ67_10425.
Step 22: 3-Oxotetradecanoyl-[acp] <=> (3R)-3-Hydroxytetradecanoyl-[acyl-carrier protein]. (3R)-3-Hydroxytetradecanoyl-[acyl-carrier protein] + NADP+ <=> 3-Oxotetradecanoyl-[acp] + NADPH + H+ (R04566, EC 1.1.1.100). Catalysed by 3-oxoacyl-[acyl-carrier protein] reductase: ACJ67_00170, fabG, ACJ67_08660.
Step 23: (3R)-3-Hydroxytetradecanoyl-[acyl-carrier protein] <=> trans-Tetradec-2-enoyl-[acp]. (3R)-3-Hydroxytetradecanoyl-[acyl-carrier protein] <=> trans-Tetradec-2-enoyl-[acp] + H2O (R04568, EC 4.2.1.59). Catalysed by 3-hydroxyacyl-[acyl-carrier protein] dehydratase / trans-2-decenoyl-[acyl-carrier protein] isomerase: ACJ67_06645; 3-hydroxyacyl-[acyl-carrier-protein] dehydratase: ACJ67_05885.
Step 24: trans-Tetradec-2-enoyl-[acp] <=> Tetradecanoyl-[acp]. Tetradecanoyl-[acp] + NAD+ <=> trans-Tetradec-2-enoyl-[acp] + NADH + H+ (R04966, EC 1.3.1.9). Catalysed by enoyl-[acyl-carrier protein] reductase I: ACJ67_07545. Alternatively: Tetradecanoyl-[acp] + NADP+ <=> trans-Tetradec-2-enoyl-[acp] + NADPH + H+ (R04967, EC 1.3.1.10). Catalysed by enoyl-[acyl-carrier protein] reductase I: ACJ67_07545.
Step 25: Tetradecanoyl-[acp] + Malonyl-[acyl-carrier protein] => 3-Oxohexadecanoyl-[acp]. Tetradecanoyl-[acp] + Malonyl-[acyl-carrier protein] <=> 3-Oxohexadecanoyl-[acp] + CO2 + Acyl-carrier protein (R04968, EC 2.3.1.179, 2.3.1.41). Catalysed by 3-oxoacyl-[acyl-carrier-protein] synthase I: ACJ67_06650; 3-oxoacyl-[acyl-carrier-protein] synthase II: ACJ67_07315, ACJ67_10425.
Step 26: 3-Oxohexadecanoyl-[acp] <=> (3R)-3-Hydroxypalmitoyl-[acyl-carrier protein]. (3R)-3-Hydroxypalmitoyl-[acyl-carrier protein] + NADP+ <=> 3-Oxohexadecanoyl-[acp] + NADPH + H+ (R04543, EC 1.1.1.100). Catalysed by 3-oxoacyl-[acyl-carrier protein] reductase: ACJ67_00170, fabG, ACJ67_08660.
Step 27: (3R)-3-Hydroxypalmitoyl-[acyl-carrier protein] <=> trans-Hexadec-2-enoyl-[acp]. (3R)-3-Hydroxypalmitoyl-[acyl-carrier protein] <=> trans-Hexadec-2-enoyl-[acp] + H2O (R04544, EC 4.2.1.59). Catalysed by 3-hydroxyacyl-[acyl-carrier protein] dehydratase / trans-2-decenoyl-[acyl-carrier protein] isomerase: ACJ67_06645; 3-hydroxyacyl-[acyl-carrier-protein] dehydratase: ACJ67_05885.
Step 28: trans-Hexadec-2-enoyl-[acp] <=> Hexadecanoyl-[acp]. Hexadecanoyl-[acp] + NAD+ <=> trans-Hexadec-2-enoyl-[acp] + NADH + H+ (R04969, EC 1.3.1.9). Catalysed by enoyl-[acyl-carrier protein] reductase I: ACJ67_07545. Alternatively: Hexadecanoyl-[acp] + NADP+ <=> trans-Hexadec-2-enoyl-[acp] + NADPH + H+ (R04970, EC 1.3.1.10). Catalysed by enoyl-[acyl-carrier protein] reductase I: ACJ67_07545.

Fatty acid biosynthesis, initiation (module M00082, complete in this genome)
Step 1: Acetyl-CoA <=> Malonyl-CoA. ATP + Acetyl-CoA + HCO3- <=> ADP + Orthophosphate + Malonyl-CoA (R00742, EC 6.4.1.2). Catalysed by acetyl-CoA carboxylase, biotin carboxylase subunit: ACJ67_14100; acetyl-CoA carboxylase carboxyl transferase subunit alpha: ACJ67_07335; acetyl-CoA carboxylase carboxyl transferase subunit beta: ACJ67_08280; acetyl-CoA carboxylase biotin carboxyl carrier protein: ACJ67_14105.
Step 2: Malonyl-CoA => Malonyl-[acyl-carrier protein]. Malonyl-CoA + Acyl-carrier protein <=> CoA + Malonyl-[acyl-carrier protein] (R01626, EC 2.3.1.39). Catalysed by [acyl-carrier-protein] S-malonyltransferase: ACJ67_07300.
Step 3: From the substrate of step 1: Acetyl-CoA => Acetyl-[acyl-carrier protein]. Reaction R01624. No gene is listed for this step.
Step 4: Acetyl-[acyl-carrier protein] + Malonyl-[acyl-carrier protein] => Acetoacetyl-[acp]. Reaction R04355 (ACJ67_06650, ACJ67_07315, ACJ67_10425), as in step 1 of module M00083.
* Alternative to steps 3-4: Acetyl-CoA + Malonyl-[acyl-carrier protein] => Acetoacetyl-[acp]. Acetyl-CoA + Malonyl-[acyl-carrier protein] <=> Acetoacetyl-[acp] + CoA + CO2 (R10707, EC 2.3.1.180). Catalysed by 3-oxoacyl-[acyl-carrier-protein] synthase III: ACJ67_07295.

Further reactions
* Hexadecanoic acid => Palmitoyl-CoA. ATP + Hexadecanoic acid + CoA <=> AMP + Palmitoyl-CoA + Diphosphate (R01280, EC 6.2.1.3). Catalysed by long-chain-fatty-acid---CoA ligase: ACJ67_13775.
* Acyl-[acyl-carrier protein] + Malonyl-[acyl-carrier protein] => 3-Oxoacyl-[acyl-carrier protein]. Acyl-[acyl-carrier protein] + Malonyl-[acyl-carrier protein] <=> 3-Oxoacyl-[acyl-carrier protein] + CO2 + Acyl-carrier protein (R02768, EC 2.3.1.179, 2.3.1.41). Catalysed by 3-oxoacyl-[acyl-carrier-protein] synthase I: ACJ67_06650; 3-oxoacyl-[acyl-carrier-protein] synthase II: ACJ67_07315, ACJ67_10425.
* 3-Oxoacyl-[acyl-carrier protein] <=> (3R)-3-Hydroxyacyl-[acyl-carrier protein]. (3R)-3-Hydroxyacyl-[acyl-carrier protein] + NADP+ <=> 3-Oxoacyl-[acyl-carrier protein] + NADPH + H+ (R02767, EC 1.1.1.100). Catalysed by 3-oxoacyl-[acyl-carrier protein] reductase: ACJ67_00170, fabG, ACJ67_08660.
* (3R)-3-Hydroxyacyl-[acyl-carrier protein] <=> trans-2,3-Dehydroacyl-[acyl-carrier protein]. (3R)-3-Hydroxyacyl-[acyl-carrier protein] <=> trans-2,3-Dehydroacyl-[acyl-carrier protein] + H2O (R10208, EC 4.2.1.59). Catalysed by 3-hydroxyacyl-[acyl-carrier protein] dehydratase / trans-2-decenoyl-[acyl-carrier protein] isomerase: ACJ67_06645; 3-hydroxyacyl-[acyl-carrier-protein] dehydratase: ACJ67_05885.
* trans-2,3-Dehydroacyl-[acyl-carrier protein] <=> Acyl-[acyl-carrier protein]. Acyl-[acyl-carrier protein] + NAD+ <=> trans-2,3-Dehydroacyl-[acyl-carrier protein] + NADH + H+ (R01403, EC 1.3.1.9). Catalysed by enoyl-[acyl-carrier protein] reductase I: ACJ67_07545.
* trans-2,3-Dehydroacyl-[acyl-carrier protein] <=> Acyl-[acyl-carrier protein]. Acyl-[acyl-carrier protein] + NADP+ <=> trans-2,3-Dehydroacyl-[acyl-carrier protein] + NADPH + H+ (R01404, EC 1.3.1.10). Catalysed by enoyl-[acyl-carrier protein] reductase I: ACJ67_07545.
* Hexadecanoyl-[acp] + Malonyl-[acyl-carrier protein] => 3-Oxostearoyl-[acp]. Hexadecanoyl-[acp] + Malonyl-[acyl-carrier protein] <=> 3-Oxostearoyl-[acp] + Acyl-carrier protein + CO2 (R07762, EC 2.3.1.179, 2.3.1.41). Catalysed by 3-oxoacyl-[acyl-carrier-protein] synthase I: ACJ67_06650; 3-oxoacyl-[acyl-carrier-protein] synthase II: ACJ67_07315, ACJ67_10425.
* 3-Oxostearoyl-[acp] <=> (3R)-3-Hydroxyoctadecanoyl-[acyl-carrier protein]. 3-Oxostearoyl-[acp] + NADPH + H+ <=> (3R)-3-Hydroxyoctadecanoyl-[acyl-carrier protein] + NADP+ (R07763, EC 1.1.1.100). Catalysed by 3-oxoacyl-[acyl-carrier protein] reductase: ACJ67_00170, fabG, ACJ67_08660.
* (3R)-3-Hydroxyoctadecanoyl-[acyl-carrier protein] <=> (2E)-Octadecenoyl-[acp]. (3R)-3-Hydroxyoctadecanoyl-[acyl-carrier protein] <=> (2E)-Octadecenoyl-[acp] + H2O (R07764, EC 2.3.1.-, 4.2.1.-). Catalysed by 3-hydroxyacyl-[acyl-carrier-protein] dehydratase: ACJ67_05885.
* (2E)-Octadecenoyl-[acp] <=> Octadecanoyl-[acyl-carrier protein]. (2E)-Octadecenoyl-[acp] + NADH + H+ <=> Octadecanoyl-[acyl-carrier protein] + NAD+ (R07765, EC 1.3.1.9). Catalysed by enoyl-[acyl-carrier protein] reductase I: ACJ67_07545.
* trans-Dec-2-enoyl-[acp] <=> cis-Dec-3-enoyl-[acp] (R07639, EC 5.3.3.14). Catalysed by 3-hydroxyacyl-[acyl-carrier protein] dehydratase / trans-2-decenoyl-[acyl-carrier protein] isomerase: ACJ67_06645.
* Long-chain fatty acid => Long-chain acyl-CoA. ATP + Long-chain fatty acid + CoA <=> AMP + Diphosphate + Long-chain acyl-CoA (R00390, EC 6.2.1.3). Catalysed by long-chain-fatty-acid---CoA ligase: ACJ67_13775.

Other genes on the map
* ACJ67_07310: acyl carrier protein [K02078]

Modules complete in this genome
* beta-Oxidation, acyl-CoA synthesis (M00086)
* Fatty acid biosynthesis, initiation (M00082)
* Fatty acid biosynthesis, elongation (M00083)
